# Acneiform Eruptions

Organism: Mus musculus
Source: Rat Genome Database disease ontology annotations
Evidence codes: ISO sequence orthology

Visible efflorescent lesions of the skin caused by acne or resembling acne. (Dorland, 28th ed, p18, 575)

Genes annotated directly (1):
- Fgfr2 (fibroblast growth factor receptor 2): ISO PMID:18410418

Further genes annotated to more specific terms (62):
- Pstpip1 (proline-serine-threonine phosphatase-interacting protein 1)
- Eppk1 (epiplakin 1)
- Egfr (epidermal growth factor receptor)
- Rab11a (RAB11A, member RAS oncogene family)
- Frmd3 (FERM domain containing 3)
- Itgb2 (integrin beta 2)
- Hbb-b1 (hemoglobin, beta adult major chain)
- Abcc9 (ATP-binding cassette, sub-family C member 9)
- Ankrd55 (ankyrin repeat domain 55)
- Ctns (cystinosis, nephropathic)
- Krt17 (keratin 17)
- Osm (oncostatin M)
- Stxbp1 (syntaxin binding protein 1)
- Tnf (tumor necrosis factor)
- Igf1 (insulin-like growth factor 1)
- Gstm1 (glutathione S-transferase, mu 1)
- Nod2 (nucleotide-binding oligomerization domain containing 2)
- Nexmif (neurite extension and migration factor)
- Rpa1 (replication protein A1)
- Dync2i1 (dynein 2 intermediate chain 1)
- Gadd45a (growth arrest and DNA-damage-inducible 45 alpha)
- Hbb-bh1 (hemoglobin Z, beta-like embryonic chain)
- Zfp683 (zinc finger protein 683)
- Hba-a2 (hemoglobin alpha, adult chain 2)
- Grin2b (glutamate receptor, ionotropic, NMDA2B (epsilon 2))
- Snapc4 (small nuclear RNA activating complex, polypeptide 4)
- Cat (catalase)
- Il17a (interleukin 17A)
- Dscam (DS cell adhesion molecule)
- Tlr2 (toll-like receptor 2)
- Cycs (cytochrome c, somatic)
- Cx3cr1 (C-X3-C motif chemokine receptor 1)
- Dnah11 (dynein, axonemal, heavy chain 11)
- Ehmt1 (euchromatic histone methyltransferase 1)
- Crem (cAMP responsive element modulator)
- Gstm5 (glutathione S-transferase, mu 5)
- Mc4r (melanocortin 4 receptor)
- Btg2 (BTG anti-proliferation factor 2)
- Il4ra (interleukin 4 receptor, alpha)
- Mefv (Mediterranean fever)
- Dock8 (dedicator of cytokinesis 8)
- Scn2a (sodium channel, voltage-gated, type II, alpha)
- Serpinb9 (serine (or cysteine) peptidase inhibitor, clade B, member 9)
- Rbp4 (retinol binding protein 4, plasma)
- Nt5c3 (5'-nucleotidase, cytosolic III)
- Nlrp3 (NLR family, pyrin domain containing 3)
- Rsu1 (Ras suppressor protein 1)
- Tnfrsf1b (tumor necrosis factor receptor superfamily, member 1b)
- Tlr4 (toll-like receptor 4)
- Cd28 (CD28 antigen)
- Cdk6 (cyclin dependent kinase 6)
- Kmt2a (lysine (K)-specific methyltransferase 2A)
- Ahnak (AHNAK nucleoprotein)
- Brwd3 (bromodomain and WD repeat domain containing 3)
- Il1b (interleukin 1 beta)
- Ints13 (integrator complex subunit 13)
- Cdkn1b (cyclin dependent kinase inhibitor 1B)
- Tob1 (transducer of ErbB-2.1)
- Ptger4 (prostaglandin E receptor 4 (subtype EP4))
- Tnfrsf1a (tumor necrosis factor receptor superfamily, member 1a)
- Hba-a1 (hemoglobin alpha, adult chain 1)
- Tgm1 (transglutaminase 1, K polypeptide)

Identifier: DOID:9001519
Synonyms: Acneiform Eruption
Parent terms: is a skin disease
Child terms with annotated genes: acne (31); Chloracne (32)
